Phosphatidylinositol phosphate metabolism in Esox lucius
Subsystem of 8010 (GEMsforTrophicLevels), a genome-scale metabolic model of Esox lucius. It holds 18 reactions and 25 genes.

1. M4B Phosphoethanolaminyl Transferase, Endoplasmic Reticulum
   mem2emgacpail heparan sulfate + PE-LD pool => 1,2-diacylglycerol-LD-PE pool + Mannosyl-3-(Phosphoethanolaminyl-Mannosyl)-Glucosaminyl-Acylphosphatidylinositol (M4A))  (endoplasmic reticulum)
   Genes: ENSELUG00000002727 and pigg
   Evidence: PMID 15208306, 15632136

2. M4A Transamidase, Endoplasmic Reticulum, EC 1.4.3.14
   glycophosphatidylinositol-(GPI)-anchored-protein-precursor + Mannosyl-3-(Phosphoethanolaminyl-Mannosyl)-Glucosaminyl-Acylphosphatidylinositol (M4A)) => gpi_sig + Mannosyl-3-(Phosphoethanolaminyl-Mannosyl)-Glucosaminyl-Acylphosphatidylinositol-Protein (M4A)  (endoplasmic reticulum)
   Genes: pigk and pigs and pigu and gpaa1
   Evidence: PMID 10727241, 11483512, 12802054, 15208306, 9356492, 9468317

3. Phosphatidylinositol-3,4-Bisphosphate 4-Phosphatase, EC 3.1.3.66
   H2O + phosphatidylinositol-4,5-bisphosphate <=> 1-phosphatidyl-1D-myo-inositol-5-phosphate + Pi  (nucleus)
   Evidence: PMID 11756679, 7556092, 7567999, 9295334, 9356448

4. Phosphatidylinositol-3,4,5-Trisphosphate 3-Phosphatase, EC 3.1.3.67
   1-phosphatidyl-1D-myo-inositol-5-phosphate + H2O => PI pool + Pi  (nucleus)
   Evidence: PMID 7556092, 9367831

5. Phosphatidylinositol 3-Kinase, EC 2.7.1.137
   1-phosphatidyl-1D-myo-inositol-5-phosphate + ATP => ADP + H+ + phosphatidylinositol-3,5-bisphosphate  (nucleus)
   Genes: (pik3c2b and pik3c2a) or ENSELUG00000026965
   Evidence: PMID 10358929, 11493657, 9043658, 9211928

6. 1-Phosphatidylinositol 4-Kinase, EC 2.7.1.67
   1-phosphatidyl-1D-myo-inositol-5-phosphate + ATP => ADP + H+ + phosphatidylinositol-4,5-bisphosphate  (Golgi apparatus)
   Genes: LOC105012700 or pi4kab
   Evidence: PMID 10358929, 11493657, 7961848, 9211928

7. Phosphatidylinositol 3-Kinase, EC 2.7.1.137
   1-phosphatidyl-1D-myo-inositol-5-phosphate + ATP => ADP + H+ + phosphatidylinositol-4,5-bisphosphate  (endoplasmic reticulum)
   Genes: LOC105012700 or pi4kab
   Evidence: PMID 10358929, 11493657, 9043658, 9211928

8. 1-Phosphatidylinositol-4-Phosphate 5-Kinase, EC 2.7.1.68
   ATP + 1-phosphatidyl-1D-myo-inositol-3-phosphate => ADP + H+ + phosphatidylinositol-3,5-bisphosphate  (Golgi apparatus)
   Genes: LOC105022262 or LOC105008609 or pip5k1bb or LOC105029228 or pip5k1ba or pip5k1ca
   Evidence: PMID 10231032, 10358929, 11493657, 9211928

9. 1-Phosphatidylinositol-4-Phosphate 5-Kinase, EC 2.7.1.68
   ATP + phosphatidylinositol-3,5-bisphosphate => ADP + H+ + phosphatidylinositol-3,4,5-trisphosphate  (Golgi apparatus)
   Genes: LOC105022262 or LOC105008609 or pip5k1bb or LOC105029228 or pip5k1ba or pip5k1ca
   Evidence: PMID 10231032, 10358929, 11493657, 9211928

10. 1-Phosphatidylinositol-4-Phosphate 5-Kinase, EC 2.7.1.68
   1-phosphatidyl-1D-myo-inositol-3-phosphate + ATP => ADP + H+ + phosphatidylinositol-3,5-bisphosphate  (nucleus)
   Evidence: PMID 10231032, 10358929, 11493657, 9211928

11. 1-Phosphatidylinositol-4-Phosphate 5-Kinase, EC 2.7.1.68
   1-phosphatidyl-1D-myo-inositol-3-phosphate + ATP => ADP + H+ + phosphatidylinositol-3,5-bisphosphate  (endoplasmic reticulum)
   Genes: pip4k2ca or LOC105021458 or pip4k2aa or LOC105016973
   Evidence: PMID 10231032, 10358929, 11493657, 9211928

12. 1-Phosphatidylinositol-4-Phosphate 5-Kinase, EC 2.7.1.68
   ATP + phosphatidylinositol-3,5-bisphosphate => ADP + H+ + phosphatidylinositol-3,4,5-trisphosphate  (endoplasmic reticulum)
   Genes: pip4k2ca or LOC105021458 or pip4k2aa or LOC105016973
   Evidence: PMID 10231032, 10358929, 11493657, 9211928

13. Phosphatidylinositol-3,4,5-Trisphosphate 3-Phosphatase, EC 3.1.3.67
   H2O + phosphatidylinositol-3,4,5-trisphosphate <=> phosphatidylinositol-3,5-bisphosphate + Pi  (endoplasmic reticulum)
   Genes: tpte
   Evidence: PMID 7556092

14. Phospholipase D, EC 3.1.4.4
   H2O + PI pool => H+ + inositol + phosphatidate-LD-PI pool  (cytosol)
   Genes: pld2
   Evidence: PMID 3135804

15. Phospholipase D, EC 3.1.4.4
   H2O + PI pool => H+ + inositol + phosphatidate-LD-PI pool  (Golgi apparatus)
   Genes: pld1b
   Evidence: PMID 3135804

16. Phospholipase D, EC 3.1.4.4
   H2O + PI pool => H+ + inositol + phosphatidate-LD-PI pool  (endoplasmic reticulum)
   Genes: pld1b
   Evidence: PMID 3135804

17. Phosphatidylinositol-3,4-Bisphosphate 4-Phosphatase, EC 3.1.3.66
   H2O + phosphatidylinositol-4,5-bisphosphate <=> Pi + 1-phosphatidyl-1D-myo-inositol-5-phosphate  (mitochondria)
   Genes: oxsm
   Evidence: PMID 11756679, 7556092, 7567999, 9295334, 9356448

18. 1-Phosphatidylinositol 4-Kinase, EC 2.7.1.67
   ATP + 1-phosphatidyl-1D-myo-inositol-5-phosphate => ADP + H+ + phosphatidylinositol-4,5-bisphosphate  (mitochondria)
   Genes: LOC105012700 or pi4kab
   Evidence: PMID 10358929, 11493657, 7961848, 9211928

Genes: pigk, pigs, pigu, gpaa1, ENSELUG00000002727, pigg, oxsm, LOC105022262, LOC105008609, pip5k1bb, LOC105029228, pip5k1ba, pip5k1ca, pip4k2ca, LOC105021458, pip4k2aa, LOC105016973, LOC105012700, pi4kab, pik3c2b, pik3c2a, ENSELUG00000026965, tpte, pld2, pld1b